L-proline biosynthesis in Mariprofundus erugo

Class: Amino-acid biosynthesis. Proteins placed by automatic annotation (unreviewed entries).

Sub-pathway: L-glutamate 5-semialdehyde from L-glutamate
Step 1 of 2: glutamate 5-kinase (EC 2.7.2.11). Genes: proB (FEF65_02300, A0A5R9GXE4)
  L-glutamate + ATP = L-glutamyl 5-phosphate + ADP [RHEA:14877]
Step 2 of 2: glutamate-5-semialdehyde dehydrogenase (EC 1.2.1.41). Genes: proA (FEF65_02305, A0A5R9GWG1)
  L-glutamate 5-semialdehyde + phosphate + NADP(+) = L-glutamyl 5-phosphate + NADPH + H(+) [RHEA:19541]

Sub-pathway: L-proline from L-glutamate 5-semialdehyde
Step 1 of 1: pyrroline-5-carboxylate reductase (EC 1.5.1.2). Genes: proC (FEF65_07405, A0A5R9GQC5)
  L-proline + NAD(+) = (S)-1-pyrroline-5-carboxylate + NADH + 2 H(+) [RHEA:14105]
  L-proline + NADP(+) = (S)-1-pyrroline-5-carboxylate + NADPH + 2 H(+) [RHEA:14109]
